Organism: Zea mays CML103
Source: MaizeGDB_E2P2_CML103 E2P2 pathway table (computationally predicted pathway/genome database)

Reactions in order:
1. 5-(methylthio)-2-oxopentanoate + acetyl-CoA + H2O => H+ + 2-[(3'-methylthio)propyl]malate + coenzyme A (EC 2.3.3.c)
   enzyme: enzyme, encoded by Zm00021ab302210
2. 2-[(3'-methylthio)propyl]malate => 2-[(2'-methylthio)propyl]maleate + H2O
   no enzyme is linked to this step in the database
3. 2-[(2'-methylthio)propyl]maleate + H2O => 3-[(3'-methylsulfanyl)propyl]malate
   no enzyme is linked to this step in the database
4. 3-[(3'-methylsulfanyl)propyl]malate + NAD+ <=> 3-carboxy-6-(methylsulfanyl)-2-oxohexanoate + NADH + H+
   no enzyme is linked to this step in the database
5. 3-carboxy-6-(methylsulfanyl)-2-oxohexanoate + H+ => 6-(methylsulfanyl)-2-oxohexanoate + CO2 (spontaneous)
6. 6-(methylsulfanyl)-2-oxohexanoate + acetyl-CoA + H2O => H+ + 2-[(4'-methylthio)butyl]malate + coenzyme A (EC 2.3.3.c)
   no enzyme is linked to this step in the database
7. 2-[(4'-methylthio)butyl]malate <=> 2-[(2'-methylthio)butyl]maleate + H2O
   no enzyme is linked to this step in the database
8. 2-[(2'-methylthio)butyl]maleate + H2O <=> 3-[(4'-methylsulfanyl)butyl]malate
   no enzyme is linked to this step in the database
9. 3-[(4'-methylsulfanyl)butyl]malate + NAD+ <=> 3-carboxy-7-(methylsulfanyl)-2-oxoheptanoate + NADH + H+
   no enzyme is linked to this step in the database
10. 3-carboxy-7-(methylsulfanyl)-2-oxoheptanoate + H+ => 7-(methylsulfanyl)-2-oxoheptanoate + CO2 (spontaneous)
11. 7-(methylsulfanyl)-2-oxoheptanoate + acetyl-CoA + H2O => H+ + 2-[(5'-methylthio)pentyl]malate + coenzyme A (EC 2.3.3.c)
   no enzyme is linked to this step in the database
   follows step 1
12. 2-[(5'-methylthio)pentyl]malate <=> 2-[(2'-methylthio)pentyl]maleate + H2O
   no enzyme is linked to this step in the database
13. 2-[(2'-methylthio)pentyl]maleate + H2O <=> 3-[(5'-methylsulfanyl)pentyl]malate
   no enzyme is linked to this step in the database
14. 3-[(5'-methylsulfanyl)pentyl]malate + NAD+ <=> 3-carboxy-8-(methylsulfanyl)-2-oxooctanoate + NADH + H+
   no enzyme is linked to this step in the database
15. 3-carboxy-8-(methylsulfanyl)-2-oxooctanoate + H+ => 8-(methylsulfanyl)-2-oxooctanoate + CO2 (spontaneous)
16. 8-(methylsulfanyl)-2-oxooctanoate + acetyl-CoA + H2O => H+ + 2-[(6'-methylthio)hexyl]malate + coenzyme A (EC 2.3.3.c)
   no enzyme is linked to this step in the database
17. 2-[(6'-methylthio)hexyl]malate <=> 2-[(2'-methylthio)hexyl]maleate + H2O
   no enzyme is linked to this step in the database
18. 2-[(2'-methylthio)hexyl]maleate + H2O <=> 3-[(6'-methylsulfanyl)hexyl]malate
   no enzyme is linked to this step in the database
19. 3-[(6'-methylsulfanyl)hexyl]malate + NAD+ <=> 3-carboxy-9-(methylsulfanyl)-2-oxononanoate + NADH + H+
   no enzyme is linked to this step in the database
20. 3-carboxy-9-(methylsulfanyl)-2-oxononanoate + H+ => 9-(methylsulfanyl)-2-oxononanoate + CO2 (spontaneous)
21. 9-(methylsulfanyl)-2-oxononanoate + acetyl-CoA + H2O => H+ + 2-[(7'-methylthio)heptyl]malate + coenzyme A (EC 2.3.3.c)
   no enzyme is linked to this step in the database
22. 2-[(7'-methylthio)heptyl]malate <=> 2-[(2'-methylthio)heptyl]maleate + H2O
   no enzyme is linked to this step in the database
23. 2-[(2'-methylthio)heptyl]maleate + H2O <=> 3-[(7'-methylsulfanyl)heptyl]malate
   no enzyme is linked to this step in the database
24. 3-[(7'-methylsulfanyl)heptyl]malate + NAD+ <=> 3-carboxy-10-(methylsulfanyl)-2-oxodecanoate + NADH + H+
   no enzyme is linked to this step in the database
25. 3-carboxy-10-(methylsulfanyl)-2-oxodecanoate + H+ => 10-(methylsulfanyl)-2-oxodecanoate + CO2 (spontaneous)
26. 10-(methylsulfanyl)-2-oxodecanoate + a proteinogenic amino acid <=> L-hexahomomethionine + a 2-oxo carboxylate (EC 2.6.1)
   no enzyme is linked to this step in the database
27. 9-(methylsulfanyl)-2-oxononanoate + a proteinogenic amino acid <=> L-pentahomomethionine + a 2-oxo carboxylate (EC 2.6.1)
   no enzyme is linked to this step in the database
   follows step 20
28. 8-(methylsulfanyl)-2-oxooctanoate + a proteinogenic amino acid <=> L-tetrahomomethionine + a 2-oxo carboxylate (EC 2.6.1)
   no enzyme is linked to this step in the database
   follows step 15
29. 7-(methylsulfanyl)-2-oxoheptanoate + a proteinogenic amino acid <=> L-trihomomethionine + a 2-oxo carboxylate (EC 2.6.1)
   no enzyme is linked to this step in the database
   follows step 10
30. 6-(methylsulfanyl)-2-oxohexanoate + a proteinogenic amino acid <=> L-dihomomethionine + a 2-oxo carboxylate (EC 2.6.1)
   no enzyme is linked to this step in the database
   follows step 5

Genes (1): Zm00021ab302210

This is the pathway aliphatic glucosinolate biosynthesis, side chain elongation cycle

Identifier: PWYQT-4450
Synonyms: methionine elongation
Pathway class: Glucosinolate Biosynthesis
Linked pathways: 10-(methylsulfanyl)-2-oxodecanoate -> glucosinolate biosynthesis from hexahomomethionine; 9-(methylsulfanyl)-2-oxononanoate -> glucosinolate biosynthesis from pentahomomethionine; 8-(methylsulfanyl)-2-oxooctanoate -> glucosinolate biosynthesis from tetrahomomethionine; 7-(methylsulfanyl)-2-oxoheptanoate -> glucosinolate biosynthesis from trihomomethionine; 6-(methylsulfanyl)-2-oxohexanoate -> glucosinolate biosynthesis from dihomomethionine; 5-(methylthio)-2-oxopentanoate -> glucosinolate biosynthesis from homomethionine -> L-homomethionine biosynthesis
Evidence in the reference record: author statement, experimental
References: PMID 12049923, 16669764, 11198818, 15860428, 11402209, 11706188, 14740211, 17369439, 16702431

Summary (from the reference record of this pathway):
General Background The biosynthesis of aliphatic glucosinolates is divided into three major stages, first the chain elongation of amino acids such as methionine (this pathway) and phenylalanine, followed by the core biosynthesis of the glucosinolates (compare glucosinolate biosynthesis from homomethionine) and finally secondary modifications of the glucosinolates [PMID 12049923] [PMID 16669764]. The structural diversity of glucosinolates results from different precursor amino acids, varying length of the side chain and different patterns of secondary oxidation and esterification. Over 120 different glucosinolates have been described so far in plants [PMID 11198818]. Glucosinolates belong to one of the largest group of secondary metabolites found in the model plant Arabidopsis thaliana [PMID 15860428], where 39 glucosinolates have been identified in 34 different ecotypes indicating the plasticity of glucosinolate biosynthesis. A significant part of that diversity of aliphatic glucosinolates in Arabidopsis is based on varying side chain length [PMID 11402209]. About This Pathway The reaction sequence that is characteristic for the side chain elongation of methionine comprises three steps. Those reactions form a cycle which is repeatedly run through for the production of the C3 to C8 glucosinolates (the number of C refers to the number of methylene groups in the side chain) found in Arabidopsis [PMID 17369439]. The first step is the condensation of acetyl-CoA with the deaminated 2-oxo-derivative of methionine, followed by the isomerization of the generated 2-malate derivative to form a 3-malate derivative which finally undergoes oxidative decarboxylation yielding a 2-oxo acid that is elongated by one more methylene group and can either reenter the cycle or proceed to the core biosynthetic steps [PMID 16669764]. This side chain elongation cycle very much resembles the reaction sequence being found in leucine biosynthesis. Therefore it was not surprising that enzymes of leucine biosynthesis also function in methionine chain elongation leading to glucosinolate biosynthesis, and vise versa [PMID 18162591, 19597944, 19674406].
